Polypeptide chain elongation in Croceicoccus ponticola

Class: Protein biosynthesis. Proteins placed by automatic annotation (unreviewed entries).

Other members. Genes: efp (EKN06_03495, A0A437H108)
